NAD metabolism in Erysipelatoclostridium ramosum ERR2221231
Subsystem of AGORA2 Erysipelatoclostridium ramosum ERR2221231, a genome-scale metabolic model of Erysipelatoclostridium ramosum ERR2221231, version 2.01. It holds 16 reactions and 11 genes.

- L-aspartate + Water + O2 → Hydrogen peroxide + Ammonium + Oxaloacetate in the cytosol. L-aspartate oxidase (EC 1.4.3.16), encoded by ERR2221231.contigs.RAST.CDS.2622. MetaNetX MNXR81763.
- L-aspartate + Fumarate → proton + Iminoaspartate + Succinate in the cytosol. L-aspartate oxidase (EC 1.4.3.16), no gene assigned.
- Dihydroxyacetone phosphate + Iminoaspartate → 2 Water + hydrogenphosphate + quinolinate(2-) in the cytosol. quinolinate synthase (EC 4.1.99.-), encoded by ERR2221231.contigs.RAST.CDS.2621. MetaNetX MNXR84092.
- 2 proton + 5-Phospho-alpha-D-ribose 1-diphosphate + quinolinate(2-) → Carbon dioxide + Nicotinate D-ribonucleotide + Diphosphate in the cytosol. Nicotinate-Nucleotide Diphosphorylase (Carboxylating) (EC 2.4.2.19), encoded by ERR2221231.contigs.RAST.CDS.2623. Rhea 12736; KEGG R03348; MetaNetX MNXR101980.
- ATP + proton + Nicotinate D-ribonucleotide → Deamino-NAD+ + Diphosphate in the cytosol. Nicotinate-Nucleotide Adenylyltransferase (EC 2.7.7.1, 2.7.7.18), encoded by ERR2221231.contigs.RAST.CDS.888. Rhea 22863; KEGG R03005; MetaNetX MNXR101978.
- ATP + Deamino-NAD+ + Ammonium → AMP + proton + Nicotinamide adenine dinucleotide + Diphosphate in the cytosol. NAD synthase (nh3) (EC 6.3.1.5, 6.3.5.1), encoded by ERR2221231.contigs.RAST.CDS.2453. Rhea 21191; KEGG R00189; MetaNetX MNXR101897.
- ATP + Deamino-NAD+ + L-glutamine + Water → AMP + L-glutamate + proton + Nicotinamide adenine dinucleotide + Diphosphate in the cytosol. NAD Synthase (Glutamine-Hydrolysing) (EC 6.3.5.1), encoded by ERR2221231.contigs.RAST.CDS.2453. Rhea 24387; KEGG R00257; MetaNetX MNXR97678.
- 5,6-Dimethylbenzimidazole + Nicotinate D-ribonucleotide → N1-(5-Phospho-alpha-D-ribosyl)-5,6-dimethylbenzimidazole + proton + Nicotinate in the cytosol. Nicotinate-nucleotide dimethylbenzimidazole phosphoribosyltransferase (EC 2.4.2.21), no gene assigned. MetaNetX MNXR3837.
- proton + Nicotinate + 5-Phospho-alpha-D-ribose 1-diphosphate → Nicotinate D-ribonucleotide + Diphosphate in the cytosol. NAPRTase (EC 2.4.2.11), encoded by ERR2221231.contigs.RAST.CDS.922. MetaNetX MNXR101910.
- proton + Nicotinate + alpha-D-Ribose 1-phosphate ⇌ Nicotinate D-ribonucleoside + hydrogenphosphate in the cytosol. nucleotide phosphatase (EC 2.4.2.1), encoded by ERR2221231.contigs.RAST.CDS.1449 or ERR2221231.contigs.RAST.CDS.1227. MetaNetX MNXR3856.
- L-aspartate + O2 → Hydrogen peroxide + proton + Iminoaspartate in the cytosol. L-aspartate oxidase (EC 1.4.3.16), encoded by ERR2221231.contigs.RAST.CDS.2622. MetaNetX MNXR81767.
- ATP + Nicotinamide adenine dinucleotide → ADP + proton + Nicotinamide adenine dinucleotide phosphate in the cytosol. NAD Kinase (EC 2.7.1.23), encoded by ERR2221231.contigs.RAST.CDS.3094. Rhea 18632; KEGG R00104; MetaNetX MNXR101882.
- dTTP + Nicotinamide adenine dinucleotide → dTDP + proton + Nicotinamide adenine dinucleotide phosphate in the cytosol. NAD kinase (dTTP) (EC 2.7.1.23), encoded by ERR2221231.contigs.RAST.CDS.3094. MetaNetX MNXR94325.
- Hydrogen peroxide + proton + Nicotinamide adenine dinucleotide - reduced → 2 Water + Nicotinamide adenine dinucleotide in the cytosol. NADH peroxidase, encoded by ERR2221231.contigs.RAST.CDS.2543.
- hydrogenphosphate + N-Ribosylnicotinamide ⇌ proton + Nicotinamide + alpha-D-Ribose 1-phosphate in the cytosol. Purine-Nucleoside Phosphorylase (EC 2.4.2.-, 2.4.2.1), encoded by ERR2221231.contigs.RAST.CDS.1227 or ERR2221231.contigs.RAST.CDS.1449. KEGG R02294; MetaNetX MNXR103048.
- Water + Nicotinamide → Nicotinate + Ammonium in the cytosol. nicotinamidase (EC 3.5.1.19), encoded by ERR2221231.contigs.RAST.CDS.2331. MetaNetX MNXR83458.